# Arachidonic acid metabolism - Acropora millepora
KEGG pathway amil00590
Organism: Acropora millepora (Eukaryotes > Animals > other Eumetazoa > Cnidarians)
Derived from the reference map by orthology, which does not show that the pathway is active here.
Class: Metabolism > Lipid metabolism

## Reactions
- Phosphatidylcholine <=> Arachidonate. Phosphatidylcholine + H2O <=> 1-Acyl-sn-glycero-3-phosphocholine + Arachidonate (R01317, EC 3.1.1.4). Catalysed by secretory phospholipase A2: 114954560, 114965892, 114967890, 114968236, 114968237, 114968251, 114970371, 114972117, 114976439, 122949443; phospholipase B1, membrane-associated: 114957822; cytosolic phospholipase A2: 114953254, 114953566.
- Prostaglandin F2alpha => 15-Keto-prostaglandin F2alpha. Prostaglandin F2alpha + NAD+ <=> 15-Keto-prostaglandin F2alpha + NADH + H+ (R02683, EC 1.1.1.141). Catalysed by 15-hydroxyprostaglandin dehydrogenase (NAD): 114963999, 114977754.
- Prostaglandin H2 <=> Prostaglandin E2 (R02265, EC 5.3.99.3). Catalysed by microsomal prostaglandin-E synthase 2: 114963376; cytosolic prostaglandin-E synthase: 114960649.
- Prostaglandin E2 => (5Z,13E)-11alpha-Hydroxy-9,15-dioxoprost-5,13-dienoate. Prostaglandin E2 + NAD+ <=> (5Z,13E)-11alpha-Hydroxy-9,15-dioxoprost-5,13-dienoate + NADH + H+ (R02580, EC 1.1.1.141). Catalysed by 15-hydroxyprostaglandin dehydrogenase (NAD): 114963999, 114977754.
- (5Z,13E)-11alpha-Hydroxy-9,15-dioxoprost-5,13-dienoate => (5Z)-11alpha-Hydroxy-9,15-dioxoprostanoate. (5Z)-11alpha-Hydroxy-9,15-dioxoprostanoate + NAD+ <=> (5Z,13E)-11alpha-Hydroxy-9,15-dioxoprost-5,13-dienoate + NADH + H+ (R04556, EC 1.3.1.48). Catalysed by prostaglandin reductase 3: 114974614; prostaglandin reductase 2: 114952567.
- (5Z,13E)-11alpha-Hydroxy-9,15-dioxoprost-5,13-dienoate => (5Z)-11alpha-Hydroxy-9,15-dioxoprostanoate. (5Z)-11alpha-Hydroxy-9,15-dioxoprostanoate + NADP+ <=> (5Z,13E)-11alpha-Hydroxy-9,15-dioxoprost-5,13-dienoate + NADPH + H+ (R04557, EC 1.3.1.48). Catalysed by prostaglandin reductase 3: 114974614; prostaglandin reductase 2: 114952567.
- Prostaglandin E2 => Prostaglandin F2alpha. Prostaglandin F2alpha + NADP+ <=> Prostaglandin E2 + NADPH + H+ (R02581, EC 1.1.1.184, 1.1.1.189). Catalysed by carbonyl reductase 1: 114955216, 114965043.
- Prostaglandin H2 <=> Prostaglandin D2 (R02266, EC 5.3.99.2). Catalysed by prostaglandin-H2 D-isomerase / glutathione transferase: 114947150, 114947151, 114949080, 114975803, 114975804.
- Prostaglandin H2 => Prostaglandin F2alpha. Thioredoxin + Prostaglandin H2 <=> Thioredoxin disulfide + Prostaglandin F2alpha (R09506, EC 1.11.1.20). Catalysed by prostamide/prostaglandin F2alpha synthase: 114960027.
- 15(S)-HPETE => (15S)-15-Hydroxy-5,8,11-cis-13-trans-eicosatetraenoate. 2 Glutathione + 15(S)-HPETE <=> Glutathione disulfide + (15S)-15-Hydroxy-5,8,11-cis-13-trans-eicosatetraenoate + H2O (R07035, EC 1.11.1.12). Catalysed by phospholipid-hydroperoxide glutathione peroxidase: 114973227.
- Arachidonate => 8(R)-HPETE. Arachidonate + Oxygen <=> 8(R)-HPETE (R01594, EC 1.13.11.40). Catalysed by arachidonate 8-lipoxygenase / allene oxide synthase: 114963958, 114963959, 114968692, 114968697, 114968919, 114970381.
- Arachidonate => 5(S)-HPETE. Arachidonate + Oxygen <=> 5(S)-HPETE (R01595, EC 1.13.11.34). Catalysed by arachidonate 5-lipoxygenase: 114958630, 114959396, 114968909, 114970008, 114971001, 122964994.
- 5(S)-HPETE => Leukotriene A4. 5(S)-HPETE <=> Leukotriene A4 + H2O (R03058, EC 1.13.11.34). Catalysed by arachidonate 5-lipoxygenase: 114958630, 114959396, 114968909, 114970008, 114971001, 122964994.
- Leukotriene A4 => Leukotriene B4. Leukotriene A4 + H2O <=> Leukotriene B4 (R03057, EC 3.3.2.6). Catalysed by leukotriene-A4 hydrolase: 114961654.
- Leukotriene B4 => 12-Keto-leukotriene B4. Leukotriene B4 + NAD+ <=> 12-Keto-leukotriene B4 + H+ + NADH (R03863, EC 1.3.1.48). Catalysed by prostaglandin reductase 3: 114974614; prostaglandin reductase 2: 114952567.
- Leukotriene B4 => 12-Keto-leukotriene B4. Leukotriene B4 + NADP+ <=> 12-Keto-leukotriene B4 + H+ + NADPH (R03864, EC 1.3.1.48). Catalysed by prostaglandin reductase 3: 114974614; prostaglandin reductase 2: 114952567.
- Leukotriene C4 => Leukotriene D4. Leukotriene C4 + H2O <=> Leukotriene D4 + L-Glutamate (R09875, EC 3.4.19.14). Catalysed by gamma-glutamyltranspeptidase / glutathione hydrolase / leukotriene-C4 hydrolase: 114950329, 114955962, 114955965, 114958046, 114958047, 114958049, 114958050, 114958051, 114958052, 114959904, 114959909, 114963512.
- 5(S)-HPETE => 5(S)-HETE. 2 Glutathione + 5(S)-HPETE <=> Glutathione disulfide + 5(S)-HETE + H2O (R07034, EC 1.11.1.12). Catalysed by phospholipid-hydroperoxide glutathione peroxidase: 114973227.
- 12(S)-HPETE => 12(S)-HETE. 2 Glutathione + 12(S)-HPETE <=> Glutathione disulfide + 12(S)-HETE + H2O (R13043, EC 1.11.1.12). Catalysed by phospholipid-hydroperoxide glutathione peroxidase: 114973227.
